Mannose degradation

Organism: Amborella trichopoda
Source: Plant Reactome R-ATR-1119595; GO: mannose catabolic process (GO:0019309)

Inferred computationally, by protein orthology, from the curated rice pathway; names of forms and residue numbers follow that pathway's proteins.

Part of: Carbohydrate metabolism

Steps in order:

Reaction 1: Mannokinase
Inputs: Man + ATP
Outputs: Man6P + ADP
Location: cytosol
Enzyme or catalyst: LOC18433291, mannokinase activity (EC 2.7.1.7)
Where:
  Man = D-mannopyranose
  Man6P = D-mannopyranose 6-phosphate(2-)
Followed by: step 2
Leads on, in another pathway, to: Conversion of M6P to M1P (in GDP-mannose metabolism); Conversion of F6P to M6P (in GDP-mannose metabolism)

Reaction 2: mannose-6-phosphate->fructose-6-phosphate
Inputs: Man6P
Outputs: Fru(6)P
Location: cytosol
Where:
  Fru(6)P = beta-D-fructofuranose 6-phosphate(2-)
Follows, from another pathway: Conversion of G6P to F6P (in Ascorbate biosynthesis)

Members (1): LOC18433291